Organism: Babesia ovata. Proteins placed by automatic annotation (unreviewed entries).

Other members. Genes: BOVATA_009180 (A0A2H6K8U7)

Pathway: 1-deoxy-D-xylulose 5-phosphate biosynthesis (metabolic intermediate biosynthesis) in Babesia ovata.
